L-valine biosynthesis in Paenibacillus lemnae

Class: Amino-acid biosynthesis. Proteins placed by automatic annotation (unreviewed entries).

Sub-pathway: L-valine from pyruvate
Step 1 of 4: acetolactate synthase (EC 2.2.1.6). Genes: ilvB (HII30_09925, A0A848M5Q8), ilvN (HII30_09920, A0A848M9A8)
  2 pyruvate + H(+) = (2S)-2-acetolactate + CO2 [RHEA:25249]
Step 2 of 4: ketol-acid reductoisomerase (NADP(+)) (EC 1.1.1.86); ketol-acid reductoisomerase [NAD(P)(+)] (EC 1.1.1.383). Genes: ilvC (HII30_09915, A0A848M861)
  (2R)-2,3-dihydroxy-3-methylbutanoate + NADP(+) = (2S)-2-acetolactate + NADPH + H(+) [RHEA:22068]
  (2R,3R)-2,3-dihydroxy-3-methylpentanoate + NADP(+) = (S)-2-ethyl-2-hydroxy-3-oxobutanoate + NADPH + H(+) [RHEA:13493]
Step 3 of 4: dihydroxy-acid dehydratase (EC 4.2.1.9). Genes: ilvD (HII30_13565, A0A848M6K4)
  (2R)-2,3-dihydroxy-3-methylbutanoate = 3-methyl-2-oxobutanoate + H2O [RHEA:24809]
  (2R,3R)-2,3-dihydroxy-3-methylpentanoate = (S)-3-methyl-2-oxopentanoate + H2O [RHEA:27694]
Step 4 of 4: branched-chain-amino-acid transaminase (EC 2.6.1.42). Genes: HII30_20845 (A0A848MDS6)
  L-leucine + 2-oxoglutarate = 4-methyl-2-oxopentanoate + L-glutamate [RHEA:18321]
  L-valine + 2-oxoglutarate = 3-methyl-2-oxobutanoate + L-glutamate [RHEA:24813]
  L-isoleucine + 2-oxoglutarate = (S)-3-methyl-2-oxopentanoate + L-glutamate [RHEA:24801]
